Organism: Alloalcanivorax dieselolei B5. Proteins placed by automatic annotation (unreviewed entries).

Sub-pathway: AMP from IMP
Step 1 of 2: adenylosuccinate synthase (EC 6.3.4.4). Genes: purA (B5T_00780, K0C6F4)
  IMP + L-aspartate + GTP = N(6)-(1,2-dicarboxyethyl)-AMP + GDP + phosphate + 2 H(+) [RHEA:15753]
Step 2 of 2: adenylosuccinate lyase (EC 4.3.2.2). Genes: purB (B5T_01976, K0CCN0)
  (2S)-2-[5-amino-1-(5-phospho-beta-D-ribosyl)imidazole-4-carboxamido]succinate = 5-amino-1-(5-phospho-beta-D-ribosyl)imidazole-4-carboxamide + fumarate [RHEA:23920]
  N(6)-(1,2-dicarboxyethyl)-AMP = fumarate + AMP [RHEA:16853]

Pathway: AMP biosynthesis via de novo pathway (purine metabolism) in Alloalcanivorax dieselolei B5.
